Protein modification > glycosylation > N-linked glycosylation > dolichol-phosphate-linked oligosaccharide precursor assembly > ALG13-ALG14 UDP-N-acetylglucosamine transferase heterodimer > membrane-anchor component ALG14
Physcomitrium patens, MapMan bin assignment (MapMan store resource 542)

Identifier: 18.1.1.4.2.2
Parent bin: Protein modification > glycosylation > N-linked glycosylation > dolichol-phosphate-linked oligosaccharide precursor assembly > ALG13-ALG14 UDP-N-acetylglucosamine transferase heterodimer

Genes assigned to this bin (1):
- pp3c16_16970v3.1
